Menaquinone biosynthesis in Phaeobacter gallaeciensis

Class: Quinol/quinone metabolism. Proteins placed by automatic annotation (unreviewed entries).

Sub-pathway: menaquinol from 1,4-dihydroxy-2-naphthoate
Step 2 of 2: demethylmenaquinone methyltransferase (EC 2.1.1.163); 2-methoxy-6-polyprenyl-1,4-benzoquinol methylase (EC 2.1.1.201). Genes: ubiE (JL2886_02474, A0A1B0ZT44)
  a 2-demethylmenaquinol + S-adenosyl-L-methionine = a menaquinol + S-adenosyl-L-homocysteine + H(+) [RHEA:42640]
  a 2-methoxy-6-(all-trans-polyprenyl)benzene-1,4-diol + S-adenosyl-L-methionine = a 5-methoxy-2-methyl-3-(all-trans-polyprenyl)benzene-1,4-diol + S-adenosyl-L-homocysteine + H(+) [RHEA:28286]
